Protein modification > protein folding > nascent polypeptide chaperone (TF)
Chlamydomonas reinhardtii, MapMan bin assignment (PLAZA 5.0)

Identifier: 18.13.3
Parent bin: Protein modification > protein folding

Genes assigned to this bin (1):
- CHLRE_01g001750v5 (uncharacterized protein)
